7-cyano-7-deazaguanine biosynthesis in Mangrovivirga cuniculi

Class: Purine metabolism. Proteins placed by automatic annotation (unreviewed entries).

Member: 6-carboxytetrahydropterin synthase (EC 4.1.2.50). Genes: DCC35_04830 (A0A4D7JEM0), DCC35_09875 (A0A4D7JHE3)
  7,8-dihydroneopterin 3'-triphosphate + H2O = 6-carboxy-5,6,7,8-tetrahydropterin + triphosphate + acetaldehyde + 2 H(+) [RHEA:27966]
